Transfer of LPS from LBP carrier to CD14

Organism: Gallus gallus
Source: Reactome R-GGA-166020

Inferred computationally, by protein orthology, from the curated human pathway; names of forms and residue numbers follow that pathway's proteins.

Part of: Toll Like Receptor 4 (TLR4) Cascade

Evidence (PubMed): 9665271

Steps (the source gives no order):

Reaction 1: Secreted CD14 binds LPS
Reaction: CD14(20-345) + LBP:bacterial LPS -> LOC419276(26-481) + LPS:secreted CD14
Takes place in: extracellular region
Where:
  LBP:bacterial LPS = complex of LOC419276(26-481), LPS
  LPS = lipopolysaccharide
  LPS:secreted CD14 = complex of CD14(20-345), LPS
Evidence (PubMed): 9665271
Follows, from another pathway: Association of LBP with LPS (in Toll Like Receptor 4 (TLR4) Cascade)
Leads on, in another pathway, to: Transfer of LPS onto TLR4 (in Toll Like Receptor 4 (TLR4) Cascade); CD14:LPS binds CR3 (in Toll Like Receptor 4 (TLR4) Cascade)

Reaction 2: GPI-bound CD14 binds LPS
Reaction: GPIN-CD14(20-345) [plasma membrane] + LBP:bacterial LPS [extracellular region] -> LOC419276(26-481) [extracellular region] + LPS:GPI-anchored CD14 [plasma membrane]
Where:
  GPIN-CD14(20-345): with N-asparaginyl-glycosylphosphatidylinositolethanolamine at 345
  LPS:GPI-anchored CD14 = complex of GPIN-CD14(20-345), LPS
Evidence (PubMed): 9665271
Follows, from another pathway: Association of LBP with LPS (in Toll Like Receptor 4 (TLR4) Cascade)
Leads on, in another pathway, to: Transfer of LPS onto TLR4 (in Toll Like Receptor 4 (TLR4) Cascade); CD14:LPS binds CR3 (in Toll Like Receptor 4 (TLR4) Cascade)

Members (2): CD14, LOC419276